Organism: Terracoccus luteus. Proteins placed by automatic annotation (unreviewed entries).

Sub-pathway: UDP-alpha-D-glucuronate from UDP-alpha-D-glucose
Step 1 of 1: UDP-glucose 6-dehydrogenase (EC 1.1.1.22). Genes: DFJ68_1728 (A0A495XYN9)
  UDP-alpha-D-glucose + 2 NAD(+) + H2O = UDP-alpha-D-glucuronate + 2 NADH + 3 H(+) [RHEA:23596]

Pathway: UDP-alpha-D-glucuronate biosynthesis (nucleotide-sugar biosynthesis) in Terracoccus luteus.
